A KEGG organism pathway
Organism: Pempheris klunzingeri (Eukaryotes > Animals > Fishes > other Teleostei)
Projected from a reference pathway through KEGG orthologs, so not all of it need apply to this organism.
Only part of this genome's gene assignments is listed here.

Interactions and regulation (reference wiring, genes placed by orthology):
- Key: -> activation, -| inhibition, => induced expression, =| repressed expression, --- binding, -+- dissociation, ..> indirect effect, -/- lost interaction, ... state change.
- tgfbr1b group (tgfbr1b, tgfbr2b, 139208032 [TGFBR2], 139215686 [TGFBR2]) phosphorylates smad2 group (smad2, smad3b, smad3a, 139204530 [SMAD2])
- the complex of sh3kbp1 + sh3gl2a group (sh3gl2a, sh3gl3b, sh3gl1b, sh3gl3a, sh3glb1a, 139214482 [SH3GL], 139222569 [SH3GL], 139211995 [SH3GLB1]) + cbl/cblc/139213200 [CBL] --- egfra group (egfra, pdgfra, fgfr2, fgfr3, fgfr4, igf1ra, 139220929 [EGFR], 139200373 [FGFR2], 139216830 [IGF1R])
- the complex of epn3b group (epn3b, epn1a, epn3a, epn2) + eps15/eps15l1a/139213891 [EPS15] --- egfra group
- the complex of cltb group (cltb, cltcl1, cltca, 139199860 [CLTC]) + ap2a1 group (ap2a1, ap2b1, ap2s1, 139224105 [AP2A], 139213802 [AP2M1]) --- ehd2b/139199909 [EHD2]
- cbl group (cbl, cblc, nedd4l, mdm2, traf6, itchb, itcha, 139213200 [CBL], 139198901 [NEDD4]) ubiquitinates egfra group
- The complex of grk7b group (grk7b, grk1a, grk1b, grk7a, grk3, grk5l, grk6, grk5, grk4, 139208287 [GRK1_7]) + arrb1/arrb2b/139212749 [ARRB] phosphorylates cxcr2/139205431 [CCR5]/139208169 [CXCR2]
- src/139208610 [SRC] phosphorylates cav1 group (cav1, cav2, cav4b, cav4a, cav3, 139207258 [CAV2])
- vps45 --- 139209637 [RBSN]
- 139209637 [RBSN] --- rab4a; ehd1a/139225253 [EHD1]
- rab4a --- rufy1/rufy2
- ehd1a/139225253 [EHD1] --- rab11fip1a group (rab11fip1a, rab11fip5b, rab11fip5a, 139210866 [RAB11FIP1_2_5], 139218620 [RAB11FIP1_2_5])
- rab11fip1a group --- rab11a/rab11al
- chmp7 --- chmp4c/139201312 [CHMP4C]

Genes:
- pip5k1ca (139202224): 1-phosphatidylinositol-4-phosphate 5-kinase [K00889; EC 2.7.1.68]
- pip5k1bb (139203896): 1-phosphatidylinositol-4-phosphate 5-kinase [K00889; EC 2.7.1.68]
- 139205023: 1-phosphatidylinositol-4-phosphate 5-kinase [K00889; EC 2.7.1.68]
- 139214225: 1-phosphatidylinositol-4-phosphate 5-kinase [K00889; EC 2.7.1.68]
- 139215254: 1-phosphatidylinositol-4-phosphate 5-kinase [K00889; EC 2.7.1.68]
- pip5k1ba (139218653): 1-phosphatidylinositol-4-phosphate 5-kinase [K00889; EC 2.7.1.68]
- grk7b (139199911): rhodopsin kinase [K00909; EC 2.7.11.14]
- grk1a (139200166): rhodopsin kinase [K00909; EC 2.7.11.14]
- 139208287: rhodopsin kinase [K00909; EC 2.7.11.14]
- grk1b (139212860): rhodopsin kinase [K00909; EC 2.7.11.14]
- grk7a (139214241): rhodopsin kinase [K00909; EC 2.7.11.14]
- grk3 (139218437): beta-adrenergic-receptor kinase [K00910; EC 2.7.11.15]
- pld1a (139211680): phospholipase D1/2 [K01115; EC 3.1.4.4]
- pld2 (139212968): phospholipase D1/2 [K01115; EC 3.1.4.4]
- pld1b (139220850): phospholipase D1/2 [K01115; EC 3.1.4.4]
- dnm3a (139202320): dynamin 1/3 [K01528; EC 3.6.5.5]
- 139203460: dynamin 1/3 [K01528; EC 3.6.5.5]
- 139214083: dynamin 1/3 [K01528; EC 3.6.5.5]
- dnm1a (139218493): dynamin 1/3 [K01528; EC 3.6.5.5]
- 139200989: GTPase HRas [K02833]
- traf6 (139219228): TNF receptor-associated factor 6 [K03175; EC 2.3.2.27]
- hsc70 (139204690): heat shock cognate 71 kDa protein [K03283]
- hspa1b (139209674): heat shock 70 kDa protein-like [K03283]
- 139212601: heat shock cognate 71 kDa protein [K03283]
- 139212796: heat shock cognate 71 kDa protein-like [K03283]
- 139217296: heat shock 70 kDa protein 1-like [K03283]
- 139205431: C-C chemokine receptor type 5 [K04180]
- pard3ab (139213874): partitioning defective protein 3 [K04237]
- 139220860: partitioning defective protein 3 [K04237]
- egfra (139213746): epidermal growth factor receptor [K04361; EC 2.7.10.1]
- 139220929: epidermal growth factor receptor [K04361; EC 2.7.10.1]
- pdgfra (139202430): platelet-derived growth factor receptor alpha [K04363; EC 2.7.10.1]
- tgfbr2b (139204939): TGF-beta receptor type-2 [K04388; EC 2.7.11.30]
- 139208032: TGF-beta receptor type-2 [K04388; EC 2.7.11.30]
- 139215686: TGF-beta receptor type-2 [K04388; EC 2.7.11.30]
- 139209595: cell division control protein 42 homolog isoform X1 [K04393]
- arrb1 (139199669): beta-arrestin [K04439]
- 139212749: beta-arrestin [K04439]
- arrb2b (139222539): beta-arrestin [K04439]
- 139204530: mothers against decapentaplegic homolog 2 [K04500]
- smad2 (139218469): mothers against decapentaplegic homolog 2 [K04500]
- cltb (139206946): clathrin light chain B [K04645]
- 139199860: clathrin heavy chain [K04646]
- cltcl1 (139203428): clathrin heavy chain [K04646]
- cltca (139213157): clathrin heavy chain [K04646]
- tgfbr1b (139220802): TGF-beta receptor type-1 [K04674; EC 2.7.11.30]
- zfyve9b (139202638): MAD, mothers against decapentaplegic interacting protein [K04679]
- zfyve9a (139214841): MAD, mothers against decapentaplegic interacting protein [K04679]
- zfyve16 (139218906): MAD, mothers against decapentaplegic interacting protein [K04679]
- cbl (139199679): E3 ubiquitin-protein ligase CBL [K04707; EC 2.3.2.27]
- 139213200: E3 ubiquitin-protein ligase CBL [K04707; EC 2.3.2.27]
- 139208169: C-X-C chemokine receptor type 2 [K05050]
- cxcr2 (139208880): C-X-C chemokine receptor type 2 [K05050]
- 139198783: interleukin 2 receptor beta [K05069]
- il2rb (139216619): interleukin 2 receptor beta [K05069]
- igf1ra (139202027): insulin-like growth factor 1 receptor [K05087; EC 2.7.10.1]
- 139216830: insulin-like growth factor 1 receptor [K05087; EC 2.7.10.1]
- 139200373: fibroblast growth factor receptor 2 [K05093; EC 2.7.10.1]
- fgfr2 (139210816): fibroblast growth factor receptor 2 [K05093; EC 2.7.10.1]
- fgfr3 (139211555): fibroblast growth factor receptor 3 [K05094; EC 2.7.10.1]
- fgfr4 (139212623): fibroblast growth factor receptor 4 [K05095; EC 2.7.10.1]
- itchb (139209191): E3 ubiquitin-protein ligase Itchy [K05632; EC 2.3.2.26]
- itcha (139210455): E3 ubiquitin-protein ligase Itchy [K05632; EC 2.3.2.26]
- 139208610: tyrosine-protein kinase Src [K05704; EC 2.7.10.2]
- src (139209383): tyrosine-protein kinase Src [K05704; EC 2.7.10.2]
- git1 (139199744): G protein-coupled receptor kinase interactor 1 [K05737]
- arpc5b (139202855): actin related protein 2/3 complex, subunit 5 [K05754]
- 139214459: actin related protein 2/3 complex, subunit 5 [K05754]
- arpc4 (139208881): actin related protein 2/3 complex, subunit 4 [K05755]
- arpc4l (139218751): actin related protein 2/3 complex, subunit 4 [K05755]
- arpc3 (139219057): actin related protein 2/3 complex, subunit 3 [K05756]
- arpc1b (139198965): actin related protein 2/3 complex, subunit 1A/1B [K05757]
- arpc1a (139198967): actin related protein 2/3 complex, subunit 1A/1B [K05757]
- 139224786: actin related protein 2/3 complex, subunit 1A/1B [K05757]
- arpc2 (139223859): actin related protein 2/3 complex, subunit 2 [K05758]
- prkci (139214009): atypical protein kinase C iota type [K06069; EC 2.7.11.13]
- pard6a (139201910): partitioning defective protein 6 [K06093]
- pard6b (139209891): partitioning defective protein 6 [K06093]
- pard6gb (139215583): partitioning defective protein 6 [K06093]
- cav1 (139200991): caveolin 1 [K06278]
- 139213875: transferrin receptor [K06503]
- tfr1b (139221365): transferrin receptor [K06503]
- igf2r (139218357): insulin-like growth factor 2 receptor [K06564]
- mdm2 (139222139): E3 ubiquitin-protein ligase Mdm2 [K06643; EC 2.3.2.27]
- rab4a (139198693): Ras-related protein Rab-4A [K07879]
- rab5ab (139205154): Ras-related protein Rab-5A [K07887]
- rab5aa (139215475): Ras-related protein Rab-5A [K07887]
- rab5b (139208209): Ras-related protein Rab-5B [K07888]
- rab5c (139216435): Ras-related protein Rab-5C [K07889]
- 139219581: Ras-related protein Rab-5C [K07889]
- rab10 (139217538): Ras-related protein Rab-10 [K07903]
- rab11a (139199951): Ras-related protein Rab-11A [K07904]
- rab11al (139204754): Ras-related protein Rab-11A [K07904]
- arf1 (139213865): ADP-ribosylation factor 1/2 [K07937]
- arf2a (139216203): ADP-ribosylation factor 1/2 [K07937]
- arf2b (139219424): ADP-ribosylation factor 1/2 [K07937]
- arf3a (139210347): ADP-ribosylation factor 3 [K07938]
- arf3b (139210986): ADP-ribosylation factor 3 [K07938]
- arf6b (139211700): ADP-ribosylation factor 6 [K07941]
- arf6a (139217779): ADP-ribosylation factor 6 [K07941]
- grk5l (139203454): G protein-coupled receptor kinase [K08291; EC 2.7.11.16]
- grk6 (139212718): G protein-coupled receptor kinase [K08291; EC 2.7.11.16]
- grk5 (139218638): G protein-coupled receptor kinase [K08291; EC 2.7.11.16]
- grk4 (139225583): G protein-coupled receptor kinase [K08291; EC 2.7.11.16]
- dnajc6 (139202805): DnaJ homolog subfamily C member 6 [K09526]
- 139200881: F-actin-capping protein subunit alpha [K10364]
- capza1b (139210001): F-actin-capping protein subunit alpha [K10364]
- capza1a (139218014): F-actin-capping protein subunit alpha [K10364]
- capzb (139212647): F-actin-capping protein subunit beta [K10365]
- 139198901: E3 ubiquitin-protein ligase NEDD4 [K10591; EC 2.3.2.26]
- sh3gl2a (139198769): endophilin-A [K11247]
- sh3gl3b (139201402): endophilin-A [K11247]
- sh3gl1b (139203098): endophilin-A [K11247]
- sh3gl3a (139203838): endophilin-A [K11247]
- 139214482: endophilin-A [K11247]
- 139222569: endophilin-A [K11247]
- 139211995: endophilin-B1 [K11248]
- sh3glb1a (139221127): endophilin-B1 [K11248]
- ap2a1 (139216177): AP-2 complex subunit alpha [K11824]
- 139224105: AP-2 complex subunit alpha [K11824]
- ap2b1 (139212939): AP-2 complex subunit beta-1 [K11825]
- 139213802: AP-2 complex subunit mu-1 [K11826]
- ap2s1 (139199967): AP-2 complex subunit sigma-1 [K11827]
- usp8 (139206350): ubiquitin carboxyl-terminal hydrolase 8 [K11839; EC 3.4.19.12]
- 139204398: STAM-binding protein [K11866; EC 3.4.19.12]
- hgs (139216908): hepatocyte growth factor-regulated tyrosine kinase substrate [K12182]
- tsg101a (139201737): ESCRT-I complex subunit TSG101 [K12183]
- vps28 (139215379): ESCRT-I complex subunit VPS28 [K12184]
- vps37c (139199255): ESCRT-I complex subunit VPS37 [K12185]
- vps37a (139199288): ESCRT-I complex subunit VPS37 [K12185]
- 139200124: ESCRT-I complex subunit VPS37 [K12185]
- vps37ba (139204400): ESCRT-I complex subunit VPS37 [K12185]
- vps37d (139213454): ESCRT-I complex subunit VPS37 [K12185]
- snf8 (139219977): ESCRT-II complex subunit VPS22 [K12188]
- vps25 (139219813): ESCRT-II complex subunit VPS25 [K12189]
- vps36 (139212909): ESCRT-II complex subunit VPS36 [K12190]
- chmp2a (139219699): charged multivesicular body protein 2A [K12191]
- chmp3 (139212403): charged multivesicular body protein 3 [K12193]
- chmp5a (139214311): charged multivesicular body protein 5 [K12198]
- 139220966: charged multivesicular body protein 5 [K12198]
- 139199909: EH domain-containing protein 2 [K12469]
- ehd2b (139200032): EH domain-containing protein 2 [K12469]
- sh3kbp1 (139221167): SH3 domain-containing kinase-binding protein 1 [K12470]
- epn3b (139199310): epsin [K12471]
- epn1a (139204908): epsin [K12471]
- epn3a (139217248): epsin [K12471]
- epn2 (139217255): epsin [K12471]
- eps15 (139202242): epidermal growth factor receptor substrate 15 [K12472]
- eps15l1a (139202769): epidermal growth factor receptor substrate 15 [K12472]
- 139213891: epidermal growth factor receptor substrate 15 [K12472]
- dab2 (139218657): disabled homolog 2 [K12475]
- ehd4 (139211715): EH domain-containing protein 4 [K12477]
- eea1 (139201114): early endosome antigen 1 [K12478]
- vps45 (139215059): vacuolar protein sorting-associated protein 45 [K12479]
- rabep1 (139212913): Rab GTPase-binding effector protein 1 [K12480]
- 139209637: rabenosyn-5 [K12481]
- rufy1 (139207727): RUN and FYVE domain-containing protein 1/2 [K12482]
- rufy2 (139214194): RUN and FYVE domain-containing protein 1/2 [K12482]
- ehd1a (139206889): EH domain-containing protein 1 [K12483]
- 139225253: EH domain-containing protein 1 [K12483]
- rab11fip1a (139203788): Rab11 family-interacting protein 1/2/5 [K12484]
- rab11fip5b (139207427): Rab11 family-interacting protein 1/2/5 [K12484]
- 139210866: Rab11 family-interacting protein 1/2/5 [K12484]
- rab11fip5a (139212342): Rab11 family-interacting protein 1/2/5 [K12484]
- 139218620: Rab11 family-interacting protein 1/2/5 [K12484]
- 139210938: stromal membrane-associated protein 1-like [K12486]
- git2a (139203384): G protein-coupled receptor kinase interactor 2 [K12487]
- git2b (139218571): G protein-coupled receptor kinase interactor 2 [K12487]
- asap2a (139211604): Arf-GAP with SH3 domain, ANK repeat and PH domain-containing protein [K12488]
- unm_sa1614 (139211736): Arf-GAP with SH3 domain, ANK repeat and PH domain-containing protein [K12488]
- asap3 (139211761): Arf-GAP with SH3 domain, ANK repeat and PH domain-containing protein [K12488]
- asap2b (139218272): Arf-GAP with SH3 domain, ANK repeat and PH domain-containing protein [K12488]
- asap1b (139220724): Arf-GAP with SH3 domain, ANK repeat and PH domain-containing protein [K12488]
- 139209966: arf-GAP with coiled-coil, ANK repeat and PH domain-containing protein 3-like [K12489]
- acap1 (139222629): arf-GAP with coiled-coil, ANK repeat and PH domain-containing protein 1 [K12489]
- agap2 (139209711): Arf-GAP with GTPase, ANK repeat and PH domain-containing protein 1/3/4/5/6/9/11 [K12491]
- agap3 (139214119): Arf-GAP with GTPase, ANK repeat and PH domain-containing protein 1/3/4/5/6/9/11 [K12491]
- agap1 (139223692): Arf-GAP with GTPase, ANK repeat and PH domain-containing protein 1/3/4/5/6/9/11 [K12491]
- arfgap1 (139211710): ADP-ribosylation factor GTPase-activating protein 1 [K12492]
- arfgap2 (139199916): ADP-ribosylation factor GTPase-activating protein 2/3 [K12493]
- arfgap3 (139221781): ADP-ribosylation factor GTPase-activating protein 2/3 [K12493]
- iqsec3b (139201727): IQ motif and SEC7 domain-containing protein [K12495]
- iqsec1a (139209201): IQ motif and SEC7 domain-containing protein [K12495]
- iqsec2b (139209505): IQ motif and SEC7 domain-containing protein [K12495]
- 139209751: IQ motif and SEC7 domain-containing protein [K12495]
- iqsec1b (139211628): IQ motif and SEC7 domain-containing protein [K12495]
- iqsec3a (139221592): IQ motif and SEC7 domain-containing protein [K12495]
- cav2 (139201919): caveolin 2 [K12958]
- 139207258: caveolin 2 [K12958]
- cav4b (139210275): caveolin 2 [K12958]
- cav4a (139216130): caveolin 2 [K12958]
- cav3 (139211164): caveolin 3 [K12959]
- nedd4l (139218429): E3 ubiquitin-protein ligase NEDD4-like [K13305; EC 2.3.2.26]
- folr (139200588): folate receptor [K13649]
- chmp7 (139204338): charged multivesicular body protein 7 [K15053]
- 139213061: Arf-GAP with GTPase, ANK repeat and PH domain-containing protein 2 [K17848]
- arap1 (139199648): Arf-GAP with Rho-GAP domain, ANK repeat and PH domain-containing protein 1 [K18439]
- arap2 (139222830): Arf-GAP with Rho-GAP domain, ANK repeat and PH domain-containing protein 2 [K18440]
- 139224719: Arf-GAP with Rho-GAP domain, ANK repeat and PH domain-containing protein 2 [K18440]
- cyth2 (139205008): cytohesin [K18441]
- cyth3b (139216124): cytohesin [K18441]
- cyth1a (139216183): cytohesin [K18441]
- cyth4a (139216506): cytohesin [K18441]
- 139219867: cytohesin [K18441]
- 139219970: cytohesin [K18441]
- cyth4b (139225580): cytohesin [K18441]
- arfgef2 (139209347): brefeldin A-inhibited guanine nucleotide-exchange protein [K18442]
- arfgef1 (139220789): brefeldin A-inhibited guanine nucleotide-exchange protein [K18442]
- gbf1 (139211356): Golgi-specific brefeldin A-resistance guanine nucleotide exchange factor 1 [K18443]
- wash1 (139201479): WASH complex subunit 1 [K18461]
- washc2c (139210614): WASH complex subunit 2 [K18462]
- washc3 (139221886): WASH complex subunit 3 [K18463]
- washc5 (139204988): WASH complex subunit 5 [K18464]
- washc4 (139201991): WASH complex subunit 4 [K18465]
- vps26a (139199061): vacuolar protein sorting-associated protein 26A/B [K18466]
- 139200472: vacuolar protein sorting-associated protein 26A/B [K18466]
- vps26bl (139212931): vacuolar protein sorting-associated protein 26A/B [K18466]
- vps29 (139211672): vacuolar protein sorting-associated protein 29 [K18467]
- vps35 (139225574): vacuolar protein sorting-associated protein 35 [K18468]
- prkcz (139209716): atypical protein kinase C zeta type [K18952; EC 2.7.11.13]
- spartb (139200422): spartin [K19366]
- sparta (139213462): spartin [K19366]
- spg21 (139199200): maspardin [K19367]
- zfyve27 (139198994): protrudin [K19368]
- wipf1b (139211020): WAS/WASL-interacting protein [K19475]
- wipf3 (139216059): WAS/WASL-interacting protein [K19475]
- wipf2b (139216625): WAS/WASL-interacting protein [K19475]
- wipf2a (139225753): WAS/WASL-interacting protein [K19475]
- ist1 (139201357): vacuolar protein sorting-associated protein IST1 [K19476]
- cblc (139205081): E3 ubiquitin-protein ligase CBL-C [K22518; EC 2.3.2.27]
- dnm2a (139217190): dynamin 2 [K23484; EC 3.6.5.5]
- 139223194: dynamin 2 [K23484; EC 3.6.5.5]
- smad3b (139201333): mothers against decapentaplegic homolog 3 [K23605]
- smad3a (139209950): mothers against decapentaplegic homolog 3 [K23605]
- wasla (139201160): neural Wiskott-Aldrich syndrome protein [K23612]
- 139216821: neural Wiskott-Aldrich syndrome protein [K23612]
- waslb (139222004): neural Wiskott-Aldrich syndrome protein [K23612]
- 139201312: charged multivesicular body protein 4C [K24782]
- chmp4c (139221120): charged multivesicular body protein 4C [K24782]

Name of this pathway: Endocytosis - Pempheris klunzingeri
KEGG pathway pklu04144
Class: Cellular Processes > Transport and catabolism
